Organism: Schrenkiella parvula
Source: MapMan bin assignment (PLAZA 5.0)

Genes assigned to this bin (3):
- Sp3g07400
- Sp6g16910
- Sp6g40640

MapMan bin: Carbohydrate metabolism > fermentation > acetic acid biosynthesis > pyruvate decarboxylase (PDC)
Identifier: 3.11.1.1
Parent bin: Carbohydrate metabolism > fermentation > acetic acid biosynthesis
